Organism: Acinetobacter marinus. Proteins placed by automatic annotation (unreviewed entries).

Sub-pathway: L-leucine from 3-methyl-2-oxobutanoate
Step 1 of 4: 2-isopropylmalate synthase (EC 2.3.3.13). Genes: leuA (SAMN05421749_102497, A0A1G6HW27)
  3-methyl-2-oxobutanoate + acetyl-CoA + H2O = (2S)-2-isopropylmalate + CoA + H(+) [RHEA:21524]
Step 2 of 4: 3-isopropylmalate dehydratase (EC 4.2.1.33). Genes: leuC (SAMN05421749_10476, A0A1G6KIR0), leuD (SAMN05421749_10477, A0A1G6KJ75)
  (2R,3S)-3-isopropylmalate = (2S)-2-isopropylmalate [RHEA:32287]
Step 3 of 4: 3-isopropylmalate dehydrogenase (EC 1.1.1.85). Genes: leuB (SAMN05421749_10479, A0A1G6KIK5)
  (2R,3S)-3-isopropylmalate + NAD(+) = 4-methyl-2-oxopentanoate + CO2 + NADH [RHEA:32271]
Step 4 of 4: branched-chain-amino-acid transaminase (EC 2.6.1.42). Genes: ilvE (SAMN05421749_102199, A0A1G6HGV9)
  L-leucine + 2-oxoglutarate = 4-methyl-2-oxopentanoate + L-glutamate [RHEA:18321]
  L-valine + 2-oxoglutarate = 3-methyl-2-oxobutanoate + L-glutamate [RHEA:24813]
  L-isoleucine + 2-oxoglutarate = (S)-3-methyl-2-oxopentanoate + L-glutamate [RHEA:24801]

Pathway: L-leucine biosynthesis (amino-acid biosynthesis) in Acinetobacter marinus.
